One subsystem of Cricetulus griseus_GCF_000223135.1.seed (wupeng1998/PEAR), a genome-scale metabolic model of Cricetulus griseus: 60 reactions and 104 genes.
The model file names no subsystems; reactions are grouped by the subsystem or pathway that their identifiers have in BiGG, VMH, KEGG or MetaCyc, so a group may be only a fragment of its pathway.

reaction | equation | compartment | EC | gene rule | PMID
ATP:adenylylsulfate 3'-phosphotransferase | ATP + APS → ADP + 3-phosphoadenylylsulfate + H+ | cytosol | 2.7.1.25 | XP_035317010.1 or XP_035294187.1 or XP_007653174.1 or XP_003515677.2 | -
guanosine-3',5'-bis(diphosphate) 3'-diphosphohydrolase | H2O + Guanosine 3',5'-bis(diphosphate) → PPi + GDP | cytosol | 3.1.7.2 | XP_007652117.1 or XP_003513724.3 | -
ATP:AMP phosphotransferase | ATP + AMP + H+ ⇌ 2 ADP | cytosol | 2.7.4.3 | XP_003496496.2 or XP_007645920.1 or XP_007646949.1 or XP_007645919.1 or XP_003506355.1 or XP_007649000.1 or XP_007639579.1 | -
2'-Deoxyguanosine 5'-monophosphate phosphohydrolase | H2O + dGMP → Phosphate + Deoxyguanosine | cytosol | 3.1.3.5 | XP_007641857.1 or XP_007641859.1 or XP_007641862.1 or XP_003495677.1 or XP_035311686.1 or XP_035312166.1 or XP_003503095.1 or XP_003505097.1 or XP_007641860.1 or XP_007641861.1 or XP_007641858.1 or XP_035312167.1 | -
Deoxyguanosine:orthophosphate ribosyltransferase | Phosphate + Deoxyguanosine ⇌ Guanine + deoxyribose-1-phosphate | cytosol | 2.4.2.1, 2.4.2.4 | XP_007642194.1 or XP_035292426.1 or XP_035292427.1 or XP_003509263.1 or XP_035312407.1 or XP_007650530.1 or XP_007650529.1 or XP_035292425.1 or XP_035292428.1 or XP_016835838.1 or XP_016835839.1 | -
guanosine:phosphate alpha-D-ribosyltransferase | Phosphate + Guanosine ⇌ Guanine + Ribose 1-phosphate | cytosol | 2.4.2.1, 2.4.2.15 | XP_007642194.1 or XP_035292426.1 or XP_035292427.1 or XP_003509263.1 or XP_035312407.1 or XP_007650530.1 or XP_007650529.1 or XP_035292425.1 or XP_035292428.1 or XP_016835838.1 or XP_016835839.1 | -
GMP:diphosphate 5-phospho-alpha-D-ribosyltransferase | PRPP + Guanine → PPi + H+ + GMP | cytosol | 2.4.2.22, 2.4.2.7, 2.4.2.8 | XP_007641816.1 | -
inosine-5'-phosphate:NADP+ oxidoreductase (aminating) | NADPH + 2 H+ + GMP → NADP + NH3 + IMP | cytosol | 1.6.6.8, 1.7.1.7 | XP_016830905.1 or XP_035313953.1 or XP_016830906.1 or XP_003496055.1 or XP_007640858.1 | -
IMP:L-aspartate ligase (GDP-forming) | GTP + L-Aspartate + IMP → Phosphate + GDP + 2 H+ + Adenylosuccinate | cytosol | 6.3.4.4 | NP_001278988.1 or NP_001278876.1 | -
N6-(1,2-dicarboxyethyl)AMP AMP-lyase (fumarate-forming) | Adenylosuccinate ⇌ AMP + Fumarate | cytosol | 4.3.2.2 | NP_001230974.1 or XP_027295888.1 or NP_001230974.1 or XP_027295888.1 | -
1-(5'-Phosphoribosyl)-5-amino-4-(N-succinocarboxamide)-imidazole AMP-lyase | SAICAR ⇌ H+ + Fumarate + AICAR | cytosol | 4.3.2.2 | NP_001230974.1 or XP_027295888.1 | -
1-(5'-Phosphoribosyl)-5-amino-4-imidazolecarboxamide:pyrophosphate phosphoribosyltransferase | PPi + H+ + AICAR ⇌ PRPP + 5-Amino-4-imidazolecarboxyamide | cytosol | 2.4.2.7 | XP_003495138.1 | -
IMP:diphosphate phospho-D-ribosyltransferase | PRPP + HYXN → PPi + H+ + IMP | cytosol | 2.4.2.8 | XP_007641816.1 | -
Inosine 5'-monophosphate phosphohydrolase | H2O + IMP → Phosphate + Inosine | cytosol | 3.1.3.5, 3.1.3.99 | XP_007641857.1 or XP_007641859.1 or XP_007641862.1 or XP_003495677.1 or XP_035311686.1 or XP_035312166.1 or XP_003503095.1 or XP_003505097.1 or XP_007641860.1 or XP_007641861.1 or XP_007641858.1 or XP_035312167.1 | -
inosine:phosphate alpha-D-ribosyltransferase | Phosphate + Inosine ⇌ HYXN + Ribose 1-phosphate | cytosol | 2.4.2.1, 2.4.2.15 | XP_007642194.1 or XP_035292426.1 or XP_035292427.1 or XP_003509263.1 or XP_035312407.1 or XP_007650530.1 or XP_007650529.1 or XP_035292425.1 or XP_035292428.1 or XP_016835838.1 or XP_016835839.1 | -
hypoxanthine:NAD+ oxidoreductase | H2O + NAD + HYXN ⇌ NADH + H+ + XAN | cytosol | 1.17.1.4 | XP_027295565.1 or NP_001278989.1 or XP_027241155.2 or XP_035314705.1 or NP_001278873.1 or XP_016835018.1 or NP_001278875.1 or XP_003510134.1 or XP_027292123.2 or XP_027292123.2 | -
xanthine:NAD+ oxidoreductase | H2O + NAD + XAN → NADH + H+ + Urate | cytosol | 1.1.1.204, 1.17.1.4 | (XP_027295565.1 or NP_001278989.1 or XP_027241155.2 or XP_035314705.1 or NP_001278873.1 or XP_016835018.1 or NP_001278875.1 or XP_003510134.1) and XP_027292123.2 and XP_027292123.2 | -
urate,NADH:oxygen oxidoreductase (5-hydroxyisourate forming) | NADH + O2 + H+ + Urate → H2O + NAD + 5-Hydroxyisourate | cytosol | 1.14.13.113 | - | -
5-Hydroxyisourate amidohydrolase | H2O + 5-Hydroxyisourate → H+ + 5-Hydroxy-2-oxo-4-ureido-2,5-dihydro-1H-imidazole-5-carboxylate | cytosol | 3.5.2.17 | - | -
rxn04457 | 5-Hydroxy-2-oxo-4-ureido-2,5-dihydro-1H-imidazole-5-carboxylate → CO2 + (R)-Allantoin | cytosol | - | - | -
5-hydroxy-2-oxo-4-ureido-2,5-dihydro-1H-imidazole-5-carboxylate carboxy-lyase [(S)-allantoin-forming] | H+ + 5-Hydroxy-2-oxo-4-ureido-2,5-dihydro-1H-imidazole-5-carboxylate → (S)-(+)-allantoin + CO2 | cytosol | 4.1.1.97 | - | -
(S)(+)-Allantoin amidohydrolase | H2O + (S)-(+)-allantoin → H+ + Allantoate | cytosol | 3.5.2.5 | - | -
Allantoate amidinohydrolase | H2O + Allantoate ⇌ Urea + Ureidoglycolate | cytosol | 3.5.3.4 | XP_003509773.1 | -
Urea amidohydrolase | H2O + 2 H+ + Urea → CO2 + 2 NH3 | cytosol | 3.5.1.5 | - | -
(S)-ureidoglycolate amidohydrolase (decarboxylating) | H2O + 2 H+ + Ureidoglycolate → CO2 + 2 NH3 + Glyoxalate | cytosol | 3.5.1.116, 3.5.3.19 | - | -
Xanthosine:orthophosphate ribosyltransferase | Phosphate + Xanthosine ⇌ XAN + Ribose 1-phosphate | cytosol | 2.4.2.-, 2.4.2.1 | XP_007642194.1 or XP_035292426.1 or XP_035292427.1 or XP_003509263.1 or XP_035312407.1 or XP_007650530.1 or XP_007650529.1 or XP_035292425.1 or XP_035292428.1 or XP_016835838.1 or XP_016835839.1 | -
Adenosine:phosphate alpha-D-ribosyltransferase | Phosphate + Adenosine ⇌ Adenine + Ribose 1-phosphate | cytosol | 2.4.2.1 | XP_007642194.1 or XP_035292426.1 or XP_035292427.1 or XP_003509263.1 or XP_035312407.1 or XP_007650530.1 or XP_007650529.1 or XP_035292425.1 or XP_035292428.1 or XP_016835838.1 or XP_016835839.1 | -
AMP:diphosphate phospho-D-ribosyltransferase | PRPP + Adenine → PPi + AMP + H+ | cytosol | 2.4.2.7, 2.4.2.8 | XP_003495138.1 | -
Deoxyadenosine:orthophosphate ribosyltransferase | Phosphate + Deoxyadenosine ⇌ Adenine + deoxyribose-1-phosphate | cytosol | 2.4.2.1 | XP_007642194.1 or XP_035292426.1 or XP_035292427.1 or XP_003509263.1 or XP_035312407.1 or XP_007650530.1 or XP_007650529.1 or XP_035292425.1 or XP_035292428.1 or XP_016835838.1 or XP_016835839.1 | -
Deoxyinosine:orthophosphate ribosyltransferase | Phosphate + Deoxyinosine ⇌ HYXN + deoxyribose-1-phosphate | cytosol | 2.4.2.1, 2.4.2.4 | XP_007642194.1 or XP_035292426.1 or XP_035292427.1 or XP_003509263.1 or XP_035312407.1 or XP_007650530.1 or XP_007650529.1 or XP_035292425.1 or XP_035292428.1 or XP_016835838.1 or XP_016835839.1 | -
IMP:NAD+ oxidoreductase | H2O + NAD + IMP ⇌ NADH + H+ + XMP | cytosol | 1.1.1.205 | NP_001233751.1 or XP_007650832.1 or XP_035297305.1 | -
Xanthosine-5'-phosphate:L-glutamine amido-ligase (AMP-forming) | H2O + ATP + L-Glutamine + XMP → PPi + AMP + L-Glutamate + 3 H+ + GMP | cytosol | 6.3.5.2 | XP_007625630.1 or XP_003498456.1 or XP_007625630.1 or XP_003498456.1 | -
Guanosine 5'-monophosphate phosphohydrolase | H2O + GMP → Phosphate + Guanosine | cytosol | 3.1.3.5 | XP_007641857.1 or XP_007641859.1 or XP_007641862.1 or XP_003495677.1 or XP_035311686.1 or XP_035312166.1 or XP_003503095.1 or XP_003505097.1 or XP_007641860.1 or XP_007641861.1 or XP_007641858.1 or XP_035312167.1 | -
ATP:GMP phosphotransferase | ATP + H+ + GMP ⇌ ADP + GDP | cytosol | 2.7.4.8 | XP_027294723.2 or XP_016832793.2 or XP_003505872.3 or XP_007642133.1 or XP_016831568.1 | -
Xanthosine 5'-phosphate phosphohydrolase | H2O + XMP → Phosphate + Xanthosine | cytosol | 3.1.3.5 | XP_007641857.1 or XP_007641859.1 or XP_007641862.1 or XP_003495677.1 or XP_035311686.1 or XP_035312166.1 or XP_003503095.1 or XP_003505097.1 or XP_007641860.1 or XP_007641861.1 or XP_007641858.1 or XP_035312167.1 | -
5-phosphoribosylamine:diphosphate phospho-alpha-D-ribosyltransferase (glutamate-amidating) | H2O + L-Glutamine + PRPP → PPi + L-Glutamate + H+ + 5-Phosphoribosylamine | cytosol | 2.4.2.14 | XP_007652001.1 | -
5-Phospho-D-ribosylamine:glycine ligase (ADP-forming) | ATP + Glycine + 5-Phosphoribosylamine → GAR + ADP + Phosphate + H+ | cytosol | 6.3.4.13 | - | -
10-Formyltetrahydrofolate:5'-phosphoribosylglycinamide formyltransferase | 10-Formyltetrahydrofolate + GAR → H+ + Tetrahydrofolate + N-Formyl-GAR | cytosol | 2.1.2.2 | - | -
10-Formyltetrahydrofolate:5'-phosphoribosyl-5-amino-4-imidazolecarboxamide formyltransferase | 10-Formyltetrahydrofolate + AICAR ⇌ Tetrahydrofolate + FAICAR | cytosol | 2.1.2.3 | XP_007648035.1 | -
IMP 1,2-hydrolase (decyclizing) | FAICAR → H2O + IMP | cytosol | 2.1.2.3, 3.5.4.10 | - | -
5'-Phosphoribosylformylglycinamide:L-glutamine amido-ligase (ADP-forming) | H2O + ATP + L-Glutamine + N-Formyl-GAR → ADP + Phosphate + L-Glutamate + H+ + 5'-Phosphoribosylformylglycinamidine | cytosol | 6.3.5.3 | (XP_027244122.1 or XP_003497221.1) and (XP_027244122.1 or XP_003497221.1) | -
2-(Formamido)-N1-(5-phosphoribosyl)acetamidine cyclo-ligase (ADP-forming) | ATP + 5'-Phosphoribosylformylglycinamidine → ADP + Phosphate + H+ + AIR | cytosol | 6.3.3.1 | NP_001233634.1 or XP_035310970.1 | -
Guanine aminohydrolase | H2O + H+ + Guanine → NH3 + XAN | cytosol | 3.5.4.3 | XP_003513994.2 | -
ATP:GDP phosphotransferase | ATP + GDP ⇌ ADP + GTP | cytosol | 2.7.4.6 | XP_003501422.1 or XP_003501424.1 or XP_007642979.1 or XP_027291676.1 or XP_007640211.1 or XP_003501539.1 or XP_007642978.1 or XP_016830566.1 or XP_035311178.1 or XP_007642977.1 or XP_007642976.1 or XP_003501559.1 or XP_003504293.1 | -
Adenosine 5'-monophosphate phosphohydrolase | H2O + AMP → Phosphate + Adenosine | cytosol | 3.1.3.5 | XP_007641857.1 or XP_007641859.1 or XP_007641862.1 or XP_003495677.1 or XP_035311686.1 or XP_035312166.1 or XP_003503095.1 or XP_003505097.1 or XP_007641860.1 or XP_007641861.1 or XP_007641858.1 or XP_035312167.1 | -
ATP:(d)GMP phosphotransferase | ATP + H+ + dGMP ⇌ ADP + dGDP | cytosol | 2.7.4.12, 2.7.4.8 | XP_027294723.2 or XP_016832793.2 or XP_003505872.3 or XP_007642133.1 or XP_016831568.1 | -
dGTP:pyruvate 2-O-phosphotransferase | Pyruvate + dGTP ⇌ Phosphoenolpyruvate + H+ + dGDP | cytosol | 2.7.1.40 | XP_035292567.1 or XP_035305976.1 or XP_016828564.1 or XP_016828568.1 or XP_003501632.1 or XP_007640427.1 or XP_016828558.2 | -
dATP:pyruvate 2-O-phosphotransferase | Pyruvate + dATP ⇌ Phosphoenolpyruvate + H+ + dADP | cytosol | 2.7.1.40 | XP_035292567.1 or XP_035305976.1 or XP_016828564.1 or XP_016828568.1 or XP_003501632.1 or XP_007640427.1 or XP_016828558.2 | -
ATP:dAMP phosphotransferase | ATP + H+ + dAMP ⇌ ADP + dADP | cytosol | 2.7.4.11, 2.7.4.3 | XP_003496496.2 or XP_007645920.1 or XP_007646949.1 or XP_007645919.1 or XP_003506355.1 or XP_007649000.1 or XP_007639579.1 | -
ATP:dADP phosphotransferase | ATP + dADP ⇌ ADP + dATP | cytosol | 2.7.4.6 | XP_003501422.1 or XP_003501424.1 or XP_007642979.1 or XP_027291676.1 or XP_007640211.1 or XP_003501539.1 or XP_007642978.1 or XP_016830566.1 or XP_035311178.1 or XP_007642977.1 or XP_007642976.1 or XP_003501559.1 or XP_003504293.1 | -
ATP:dGDP phosphotransferase | ATP + dGDP ⇌ ADP + dGTP | cytosol | 2.7.4.6 | XP_003501422.1 or XP_003501424.1 or XP_007642979.1 or XP_027291676.1 or XP_007640211.1 or XP_003501539.1 or XP_007642978.1 or XP_016830566.1 or XP_035311178.1 or XP_007642977.1 or XP_007642976.1 or XP_003501559.1 or XP_003504293.1 | -
1-(5-Phosphoribosyl)-5-amino-4-carboxyimidazole:L-aspartate ligase (ADP-forming) | ATP + L-Aspartate + 5'-Phosphoribosyl-4-carboxy-5-aminoimidazole → ADP + Phosphate + H+ + SAICAR | cytosol | 6.3.2.6 | XP_016818673.1 or XP_007652003.1 or XP_003513576.1 or XP_007652004.1 or XP_035300973.1 | -
ATP:IDP phosphotransferase | ATP + IDP ⇌ ADP + ITP | cytosol | 2.7.4.6 | XP_003501422.1 or XP_003501424.1 or XP_007642979.1 or XP_027291676.1 or XP_007640211.1 or XP_003501539.1 or XP_007642978.1 or XP_016830566.1 or XP_035311178.1 or XP_007642977.1 or XP_007642976.1 or XP_003501559.1 or XP_003504293.1 | -
2'-Deoxyadenosine 5'-diphosphate:oxidized-thioredoxin 2'-oxidoreductase | ADP + trdrd → H2O + dADP + trdox | cytosol | 1.17.4.1 | XP_003509524.1 or XP_035312967.1 or XP_003509757.1 | -
GTP:pyruvate 2-O-phosphotransferase | Pyruvate + GTP → GDP + Phosphoenolpyruvate + H+ | cytosol | 2.7.1.40 | XP_035292567.1 or XP_035305976.1 or XP_016828564.1 or XP_016828568.1 or XP_003501632.1 or XP_007640427.1 or XP_016828558.2 | -
ATP:GTP 3'-diphosphotransferase | ATP + GTP → AMP + 2 H+ + Guanosine 5'-triphosphate,3'-diphosphate | cytosol | 2.7.6.5 | XP_007652117.1 or XP_003513724.3 | -
ATP diphosphate-lyase (cyclizing; 3',5'-cyclic-AMP-forming) | ATP → PPi + H+ + cAMP | cytosol | 4.6.1.1 | XP_003506738.2 | -
2'-Deoxyadenosine 5'-monophosphate phosphohydrolase | H2O + dAMP → Phosphate + Deoxyadenosine | cytosol | 3.1.3.5 | XP_007641857.1 or XP_007641859.1 or XP_007641862.1 or XP_003495677.1 or XP_035311686.1 or XP_035312166.1 or XP_003503095.1 or XP_003505097.1 or XP_007641860.1 or XP_007641861.1 or XP_007641858.1 or XP_035312167.1 | -
2'-Deoxyguanosine 5'-diphosphate:oxidized-thioredoxin 2'-oxidoreductase | GDP + trdrd → H2O + dGDP + trdox | cytosol | 1.17.4.1 | XP_003509524.1 or XP_035312967.1 or XP_003509757.1 or XP_027296547.1 | -
ATP:dIDP phosphotransferase | ATP + dIDP ⇌ ADP + dITP | cytosol | 2.7.4.6 | XP_003501422.1 or XP_003501424.1 or XP_007642979.1 or XP_027291676.1 or XP_007640211.1 or XP_003501539.1 or XP_007642978.1 or XP_016830566.1 or XP_035311178.1 or XP_007642977.1 or XP_007642976.1 or XP_003501559.1 or XP_003504293.1 | -

Genes: XP_007641816.1, XP_007642194.1, XP_035292426.1, XP_035292427.1, XP_003509263.1, XP_035312407.1, XP_007650530.1, XP_007650529.1, XP_035292425.1, XP_035292428.1, XP_016835838.1, XP_016835839.1, NP_001230974.1, XP_027295888.1, XP_003495138.1, XP_027295565.1, NP_001278989.1, XP_027241155.2, XP_035314705.1, NP_001278873.1, XP_016835018.1, NP_001278875.1, XP_003510134.1, XP_027292123.2, XP_035317010.1, XP_035294187.1, XP_007653174.1, XP_003515677.2, XP_007652117.1, XP_003513724.3, XP_016830905.1, XP_035313953.1, XP_016830906.1, XP_003496055.1, XP_007640858.1, XP_003496496.2, XP_007645920.1, XP_007646949.1, XP_007645919.1, XP_003506355.1, XP_007649000.1, XP_007639579.1, XP_007641857.1, XP_007641859.1, XP_007641862.1, XP_003495677.1, XP_035311686.1, XP_035312166.1, XP_003503095.1, XP_003505097.1, XP_007641860.1, XP_007641861.1, XP_007641858.1, XP_035312167.1, XP_035292567.1, XP_035305976.1, XP_016828564.1, XP_016828568.1, XP_003501632.1, XP_007640427.1, XP_016828558.2, XP_007625630.1, XP_003498456.1, XP_003509773.1, XP_007652001.1, XP_003501422.1, XP_003501424.1, XP_007642979.1, XP_027291676.1, XP_007640211.1, XP_003501539.1, XP_007642978.1, XP_016830566.1, XP_035311178.1, XP_007642977.1, XP_007642976.1, XP_003501559.1, XP_003504293.1, NP_001278988.1, NP_001278876.1, XP_027294723.2, XP_016832793.2, XP_003505872.3, XP_007642133.1, XP_016831568.1, XP_016818673.1, XP_007652003.1, XP_003513576.1, XP_007652004.1, XP_035300973.1, XP_003509524.1, XP_035312967.1, XP_003509757.1, XP_003506738.2, NP_001233634.1, XP_035310970.1, XP_007648035.1, NP_001233751.1, XP_007650832.1, XP_035297305.1, XP_027244122.1, XP_003497221.1, XP_027296547.1, XP_003513994.2

Subsystem: Purine metabolism